Organism: Aethionema arabicum
Source: PlantRegMap
Method: promoter motif matches that lie in conserved elements or pass the FunTFBS conservation filter

Targets with a functional binding site (FunTFBS) (10):
AA12G00064, AA25G00145, AA26G00402, AA32G00095, AA32G01122, AA363G00001, AA3G00078, AA40G00188, AA60G00069, AA65G00229

Targets with a motif in a conserved element (81):
AA102G00009, AA103G00013, AA10G00305, AA10G00394, AA118G00043, AA123G00058, AA123G00112, AA13G00028, AA14G00009, AA15G00149, AA15G00264, AA17G00027, AA17G00123, AA19G00192, AA1G00103, AA21G00164, AA21G00165, AA21G00255, AA21G00384, AA21G00388, AA21G00437, AA22G00043, AA25G00159, AA26G00045, AA26G00141,
AA26G00165, AA26G00240, AA26G00453, AA26G00539, AA26G00562, AA27G00009, AA29G00267, AA2G00012, AA31G00023, AA31G00163, AA31G00195, AA31G00462, AA31G00463, AA32G00263, AA32G00427, AA32G00492, AA32G00673, AA32G00741, AA32G00959, AA32G01016, AA32G01033, AA32G01036, AA33G00155, AA374G00001, AA39G00393,
AA39G00435, AA39G00529, AA39G00711, AA3G00041, AA3G00113, AA40G00660, AA44G00032, AA44G00279, AA44G00679, AA44G00683, AA44G00703, AA44G00715, AA46G00110, AA46G00140, AA4G00213, AA4G00301, AA53G00640, AA53G00641, AA53G00689, AA53G01403, AA546G00002, AA54G00273, AA56G00089, AA57G00284, AA58G00001,
AA61G00283, AA61G00553, AA8G00017, AA93G00202, AA96G00022, AA9G00106

Regulon: AA93G00089 targets
